lupeol biosynthesis

Organism: Dianthus caryophyllus
Source: CarnationCyc enzyme list, placed on PMN pathways by enzyme name (computationally predicted pathway/genome database)

Steps:
1. (3S)-2,3-epoxy-2,3-dihydrosqualene => lupeol (EC 5.4.99.41; RXN-111)
   enzyme: lupeol synthase, encoded by DCA60397, DCA54434, DCA61410, DCA61411, DCA51881, DCA10024, DCA58806, DCA58807, DCA1643

Genes (9): DCA60397, DCA54434, DCA61410, DCA61411, DCA51881, DCA10024, DCA58806, DCA58807, DCA1643

Identifier: PWY-112
Pathway class: Triterpenoid Biosynthesis
Evidence in the reference record: experimental
References: PMID 10930257, 9883589

Summary (from the reference record of this pathway):
General Information: Thousands of nonsteroidal triterpenes have been identified and, in spite of their elusive functions, the ubiquity of these compounds among higher plants implies that they are essential. Lupeol is a pentacyclic triterpene present in plants but not fungi and animals. Lupeol displays anti-inflammatory properties when administered to rats, yet, unlike other non-steroidal anti-inflammatory drugs, had no antinociceptive, anti-pyretic and ulcerogenic actions [PMID 11378285]. Lupeol was also reported to be involved in apoptosis [PMID 14719056]. Key Notes on the Enzymes: Lupeol is synthesized by oxidosqualene cyclases from oxidosqualene. These enzymes catalyze the cyclization, rearrangement and deprotonation of oxidosqualene to simultaneously form a variety of triterpene compounds in varying amounts. The first lupeol synthase identified from Arabidopsis thaliana was thus shown to catalyze the formation of -not only- lupeol but lupan-3β,20-diol, β-amyrin, germanicol, taraxasterol and Ψ-taraxasterol [PMID 10930257].
